Coenzyme metabolism > prenylquinone biosynthesis > 4-hydroxybenzoate biosynthesis
Daucus carota, MapMan bin assignment (PLAZA 5.0)

Identifier: 7.8.1
Parent bin: Coenzyme metabolism > prenylquinone biosynthesis
Child terms with annotated genes: Coenzyme metabolism > prenylquinone biosynthesis > 4-hydroxybenzoate biosynthesis > p-coumarate:CoA ligase (4CL) (2)

Coenzyme metabolism > prenylquinone biosynthesis > 4-hydroxybenzoate biosynthesis > p-coumarate:CoA ligase (4CL) (2):
DCAR_021385, DCAR_025617
